MapMan bin: Redox homeostasis > ascorbate-based redox regulation > ascorbate metabolism > L-galactose biosynthesis pathway > L-galactose-1-phosphate phosphatase (VTC4)
Species: Brassica oleracea
Database: MapMan bin assignment (PLAZA 5.0)
Identifier: 10.5.6.1.6
Parent bin: Redox homeostasis > ascorbate-based redox regulation > ascorbate metabolism > L-galactose biosynthesis pathway

Genes assigned to this bin (2):
- BolC3t16300H
- BolC5t35057H
